Chlorophyll a biosynthesis II

Organism: Phaseolus vulgaris
Source: Plant Reactome R-PVU-1119605; GO: chlorophyll biosynthetic process (GO:0015995)

Inferred computationally, by protein orthology, from the curated rice pathway; names of forms and residue numbers follow that pathway's proteins.

Parent pathway: Cofactor biosyntheses

Steps in order:

(1) geranylgeranyl-chlorophyll a+NADPH->dihydrogeranylgeranyl-chlorophyll a+NADP+
Equation: geranylgeranyl-chlorophyll a + NADPH → dihydrogeranylgeranyl-chlorophyll a + NADP+
Location: plastid stroma
Catalyst: LOC137807767
Followed by: step 2

(2) dihydrogeranylgeranyl-chlorophyll a+NADPH->tetrahydrogeranylgeranyl-chlorophyll a+NADP+
Equation: dihydrogeranylgeranyl-chlorophyll a + NADPH → tetrahydrogeranylgeranyl-chlorophyll a + NADP+
Location: plastid stroma
Catalyst: LOC137807767
Followed by: step 3

(3) tetrahydrogeranylgeranyl-chlorophyll a+NADPH->chlorophyll a+NADP+
Equation: tetrahydrogeranylgeranyl-chlorophyll a + NADPH → chlorophyll a + NADP+
Location: plastid stroma
Catalyst: LOC137807767

Members (1): LOC137807767